Peptidoglycan biosynthesis in Limnobaculum parvum

Class: Cell wall biogenesis. Proteins placed by automatic annotation (unreviewed entries).

Member: D-alanine--D-alanine ligase (EC 6.3.2.4). Genes: ddl (HYN51_05630, A0A2Y9TWM2)
  2 D-alanine + ATP = D-alanyl-D-alanine + ADP + phosphate + H(+) [RHEA:11224]
Member: UDP-N-acetylmuramate dehydrogenase (EC 1.3.1.98). Genes: murB (HYN51_11175, A0A2Y9TZ76)
  UDP-N-acetyl-alpha-D-muramate + NADP(+) = UDP-N-acetyl-3-O-(1-carboxyvinyl)-alpha-D-glucosamine + NADPH + H(+) [RHEA:12248]
Member: glutamate racemase (EC 5.1.1.3). Genes: murI (HYN51_11085, A0A2Y9TZE3)
  L-glutamate = D-glutamate [RHEA:12813]
Member: UDP-N-acetylmuramoyl-L-alanine--D-glutamate ligase (EC 6.3.2.9). Genes: murD (HYN51_05650, A0A2Y9TWG9)
  UDP-N-acetyl-alpha-D-muramoyl-L-alanine + D-glutamate + ATP = UDP-N-acetyl-alpha-D-muramoyl-L-alanyl-D-glutamate + ADP + phosphate + H(+) [RHEA:16429]
Member: UDP-N-acetylglucosamine 1-carboxyvinyltransferase (EC 2.5.1.7). Genes: murA (HYN51_07445, A0A2Y9TY64)
  phosphoenolpyruvate + UDP-N-acetyl-alpha-D-glucosamine = UDP-N-acetyl-3-O-(1-carboxyvinyl)-alpha-D-glucosamine + phosphate [RHEA:18681]
Member: UDP-N-acetylmuramate--L-alanine ligase (EC 6.3.2.8). Genes: murC (HYN51_05635, A0A2Y9U2E0)
  UDP-N-acetyl-alpha-D-muramate + L-alanine + ATP = UDP-N-acetyl-alpha-D-muramoyl-L-alanine + ADP + phosphate + H(+) [RHEA:23372]
Member: UDP-N-acetylmuramoyl-L-alanyl-D-glutamate--2,6-diaminopimelate ligase (EC 6.3.2.13). Genes: murE (HYN51_05665, A0A2Y9TWZ9)
  UDP-N-acetyl-alpha-D-muramoyl-L-alanyl-D-glutamate + meso-2,6-diaminopimelate + ATP = UDP-N-acetyl-alpha-D-muramoyl-L-alanyl-gamma-D-glutamyl-meso-2,6-diaminopimelate + ADP + phosphate + H(+) [RHEA:23676]
Member: peptidoglycan glycosyltransferase (EC 2.4.99.28). Genes: mrdB (HYN51_03530, A0A2Y9TVJ1), ftsW (HYN51_05645, A0A2Y9TWJ7), mtgA (HYN51_07320, A0A2Y9TXB1), mrcA (HYN51_08385, A0A2Y9TY82), pbpC (HYN51_12605, A0A2Y9U143), HYN51_13935 (A0A2Y9U176), mrcB (HYN51_14155, A0A2Y9U1W7)
  [GlcNAc-(1->4)-Mur2Ac(oyl-L-Ala-gamma-D-Glu-L-Lys-D-Ala-D-Ala)](n)-di-trans,octa-cis-undecaprenyl diphosphate + beta-D-GlcNAc-(1->4)-Mur2Ac(oyl-L-Ala-gamma-D-Glu-L-Lys-D-Ala-D-Ala)-di-trans,octa-cis-undecaprenyl diphosphate = [GlcNAc-(1->4)-Mur2Ac(oyl-L-Ala-gamma-D-Glu-L-Lys-D-Ala-D-Ala)](n+1)-di-trans,octa-cis-undecaprenyl diphosphate + di-trans,octa-cis-undecaprenyl diphosphate + H(+) [RHEA:23708]
Member: UDP-N-acetylmuramoyl-tripeptide--D-alanyl-D-alanine ligase (EC 6.3.2.10). Genes: murF (HYN51_05660, A0A2Y9TX23)
  D-alanyl-D-alanine + UDP-N-acetyl-alpha-D-muramoyl-L-alanyl-gamma-D-glutamyl-meso-2,6-diaminopimelate + ATP = UDP-N-acetyl-alpha-D-muramoyl-L-alanyl-gamma-D-glutamyl-meso-2,6-diaminopimeloyl-D-alanyl-D-alanine + ADP + phosphate + H(+) [RHEA:28374]
Member: phospho-N-acetylmuramoyl-pentapeptide-transferase (EC 2.7.8.13). Genes: mraY (HYN51_05655, A0A2Y9TX59)
  UDP-N-acetyl-alpha-D-muramoyl-L-alanyl-gamma-D-glutamyl-meso-2,6-diaminopimeloyl-D-alanyl-D-alanine + di-trans,octa-cis-undecaprenyl phosphate = di-trans,octa-cis-undecaprenyl diphospho-N-acetyl-alpha-D-muramoyl-L-alanyl-D-glutamyl-meso-2,6-diaminopimeloyl-D-alanyl-D-alanine + UMP [RHEA:28386]
Member: undecaprenyldiphospho-muramoylpentapeptide beta-N-acetylglucosaminyltransferase (EC 2.4.1.227). Genes: murG (HYN51_05640, A0A2Y9TWR6)
  di-trans,octa-cis-undecaprenyl diphospho-N-acetyl-alpha-D-muramoyl-L-alanyl-D-glutamyl-meso-2,6-diaminopimeloyl-D-alanyl-D-alanine + UDP-N-acetyl-alpha-D-glucosamine = di-trans,octa-cis-undecaprenyl diphospho-[N-acetyl-alpha-D-glucosaminyl-(1->4)]-N-acetyl-alpha-D-muramoyl-L-alanyl-D-glutamyl-meso-2,6-diaminopimeloyl-D-alanyl-D-alanine + UDP + H(+) [RHEA:31227]
Other members. Genes: HYN51_01580 (A0A2Y9TUV5), mviN (HYN51_02515, A0A2Y9TV20), HYN51_03540 (A0A2Y9TVI9), mrdA (HYN51_03525, A0A2Y9TVR7), ftsI (HYN51_05670, A0A2Y9TWV4), HYN51_10000 (A0A2Y9TZA3), HYN51_16125 (A0A2Y9U1E9), HYN51_14890 (A0A2Y9U1M1), HYN51_14885 (A0A2Y9U1X5)
